Coenzyme A biosynthesis in Schumannella soli

Class: Cofactor biosynthesis. Proteins placed by automatic annotation (unreviewed entries).

Sub-pathway: CoA from (R)-pantothenate
Step 1 of 5: pantothenate kinase (EC 2.7.1.33). Genes: coaA (FJ657_14190, A0A506XPV3)
  (R)-pantothenate + ATP = (R)-4'-phosphopantothenate + ADP + H(+) [RHEA:16373]
Step 3 of 5: phosphopantothenoylcysteine decarboxylase (EC 4.1.1.36); phosphopantothenate--cysteine ligase (CTP) (EC 6.3.2.5). Genes: coaBC (FJ657_11090, A0A506Y3Z9)
  N-[(R)-4-phosphopantothenoyl]-L-cysteine + H(+) = (R)-4'-phosphopantetheine + CO2 [RHEA:16793]
  (R)-4'-phosphopantothenate + L-cysteine + CTP = N-[(R)-4-phosphopantothenoyl]-L-cysteine + CMP + diphosphate + H(+) [RHEA:19397]
Step 4 of 5: pantetheine-phosphate adenylyltransferase (EC 2.7.7.3). Genes: coaD (FJ657_12375, A0A506XQV6)
  (R)-4'-phosphopantetheine + ATP + H(+) = 3'-dephospho-CoA + diphosphate [RHEA:19801]
Step 5 of 5: dephospho-CoA kinase (EC 2.7.1.24). Genes: coaE (FJ657_10905, A0A506Y5I7)
  3'-dephospho-CoA + ATP = ADP + CoA + H(+) [RHEA:18245]
